L-phenylalanine degradation in Aeromonas hydrophila subsp. hydrophila ATCC 7966

Class: Amino-acid degradation. Proteins placed by automatic annotation (unreviewed entries).

Sub-pathway: acetoacetate and fumarate from L-phenylalanine
Step 1 of 6: phenylalanine 4-monooxygenase (EC 1.14.16.1). Genes: phhA (AHA_1883, A0KJG3)
  (6R)-L-erythro-5,6,7,8-tetrahydrobiopterin + L-phenylalanine + O2 = (4aS,6R)-4a-hydroxy-L-erythro-5,6,7,8-tetrahydrobiopterin + L-tyrosine [RHEA:20273]
